Organism: Phyllostachys edulis
Source: MapMan bin assignment (PLAZA 5.0)

Genes assigned to this bin (2):
- PH02Gene39972
- PH02Gene26835

MapMan bin: Coenzyme metabolism > FMN/FAD biosynthesis > ribitol kinase
Identifier: 7.10.1
Parent bin: Coenzyme metabolism > FMN/FAD biosynthesis
